Fatty acid beta-oxidation in Pseudoalteromonas tunicata D2

Class: Lipid metabolism. Proteins placed by automatic annotation (unreviewed entries).

Member: long-chain-acyl-CoA dehydrogenase (EC 1.3.8.8); medium-chain acyl-CoA dehydrogenase (EC 1.3.8.7). Genes: PTD2_02811 (A4C4I3), PTD2_18245 (A4CBQ2), fadE (PTD2_22672, A4CFJ6)
  a long-chain 2,3-saturated fatty acyl-CoA + oxidized [electron-transfer flavoprotein] + H(+) = a long-chain (2E)-enoyl-CoA + reduced [electron-transfer flavoprotein] [RHEA:17721]
  a medium-chain 2,3-saturated fatty acyl-CoA + oxidized [electron-transfer flavoprotein] + H(+) = a medium-chain (2E)-enoyl-CoA + reduced [electron-transfer flavoprotein] [RHEA:14477]
Member: acetyl-CoA C-acyltransferase (EC 2.3.1.16). Genes: fadA (PTD2_05095, A4CDH7)
  an acyl-CoA + acetyl-CoA = a 3-oxoacyl-CoA + CoA [RHEA:21564]
Member: 3-hydroxyacyl-CoA dehydrogenase (EC 1.1.1.35). Genes: PTD2_11734 (A4C681), PTD2_05090 (A4CDH6)
  a (3S)-3-hydroxyacyl-CoA + NAD(+) = a 3-oxoacyl-CoA + NADH + H(+) [RHEA:22432]
